Protein homeostasis > ubiquitin-proteasome system > membrane-associated protein degradation > ER-associated protein degradation (ERAD) > substrate extraction > membrane protein retrotranslocase (DFM1)
Arabidopsis thaliana, MapMan bin assignment (MapMan store resource 532)

Identifier: 19.2.4.2.2.2
Parent bin: Protein homeostasis > ubiquitin-proteasome system > membrane-associated protein degradation > ER-associated protein degradation (ERAD) > substrate extraction

Genes assigned to this bin (3):
- DER1 (DERLIN-1)
- DER2.2 (DERLIN-2.2)
- DER2.1 (DERLIN-2.1)
